UDP-N-acetyl-alpha-D-glucosamine biosynthesis in Oceanisphaera profunda

Class: Nucleotide-sugar biosynthesis. Proteins placed by automatic annotation (unreviewed entries).

Sub-pathway: UDP-N-acetyl-alpha-D-glucosamine from N-acetyl-alpha-D-glucosamine 1-phosphate
Step 1 of 1: UDP-N-acetylglucosamine diphosphorylase (EC 2.7.7.23); glucosamine-1-phosphate N-acetyltransferase (EC 2.3.1.157). Genes: glmU (CBP31_07540, A0A1Y0D5K9)
  N-acetyl-alpha-D-glucosamine 1-phosphate + UTP + H(+) = UDP-N-acetyl-alpha-D-glucosamine + diphosphate [RHEA:13509]
  alpha-D-glucosamine 1-phosphate + acetyl-CoA = N-acetyl-alpha-D-glucosamine 1-phosphate + CoA + H(+) [RHEA:13725]
